A KEGG organism pathway
Organism: Mycobacterium tuberculosis H37Rv (Prokaryotes > Bacteria > Actinomycetota > Mycobacterium)
The steps and any description are KEGG's general ones. This genome's genes are matched to them by orthology.

[Reactions]
* cis-4-Hydroxy-D-proline => 1-Pyrroline-4-hydroxy-2-carboxylate. cis-4-Hydroxy-D-proline + Oxygen <=> 1-Pyrroline-4-hydroxy-2-carboxylate + Hydrogen peroxide (R04221, EC 1.4.3.3). Catalysed by D-amino-acid oxidase: RVBD_1905c.
* D-Ornithine => 5-Amino-2-oxopentanoic acid. D-Ornithine + H2O + Oxygen <=> 5-Amino-2-oxopentanoic acid + Ammonia + Hydrogen peroxide (R02457, EC 1.4.3.3). Catalysed by D-amino-acid oxidase: RVBD_1905c.
* D-Arginine => 5-Guanidino-2-oxopentanoate. D-Arginine + H2O + Oxygen <=> 5-Guanidino-2-oxopentanoate + Ammonia + Hydrogen peroxide (R02923, EC 1.4.3.3). Catalysed by D-amino-acid oxidase: RVBD_1905c.
* L-Alanine <=> D-Alanine (R00401, EC 5.1.1.1). Catalysed by alanine racemase: RVBD_3423c.
* D-Alanine => D-Alanyl-D-alanine. ATP + 2 D-Alanine <=> ADP + Orthophosphate + D-Alanyl-D-alanine (R01150, EC 6.3.2.4). Catalysed by D-alanine-D-alanine ligase: RVBD_2981c.
* D-Glutamine => D-Glutamate. D-Glutamine + H2O <=> D-Glutamate + Ammonia (R01579, EC 3.5.1.2). Catalysed by phosphoribosylformylglycinamidine synthase subunit PurQ / glutaminase: RVBD_0788.
* D-Glutamate => UDP-N-acetylmuramoyl-L-alanyl-D-glutamate. ATP + UDP-N-acetylmuramoyl-L-alanine + D-Glutamate <=> ADP + Orthophosphate + UDP-N-acetylmuramoyl-L-alanyl-D-glutamate (R02783, EC 6.3.2.9). Catalysed by UDP-N-acetylmuramoylalanine--D-glutamate ligase: RVBD_2155c.
* L-Glutamate <=> D-Glutamate (R00260, EC 5.1.1.3). Catalysed by glutamate racemase: RVBD_1338.
* D-Proline => 1-Pyrroline-2-carboxylate. D-Proline + Oxygen <=> 1-Pyrroline-2-carboxylate + Hydrogen peroxide (R02894, EC 1.4.3.3). Catalysed by D-amino-acid oxidase: RVBD_1905c.
* LL-2,6-Diaminoheptanedioate <=> meso-2,6-Diaminoheptanedioate (R02735, EC 5.1.1.7). Catalysed by diaminopimelate epimerase: RVBD_2726c.
* meso-2,6-Diaminoheptanedioate => L-Lysine. meso-2,6-Diaminoheptanedioate <=> L-Lysine + CO2 (R00451, EC 4.1.1.20). Catalysed by diaminopimelate decarboxylase: RVBD_1293.

This pathway is D-Amino acid metabolism - Mycobacterium tuberculosis H37Rv.
KEGG pathway mtv00470
Class: Metabolism > Metabolism of other amino acids
